Amino acid metabolism > serine group amino acid biosynthesis > non-photorespiratory serine > phosphoserine phosphatase
Lotus japonicus, MapMan bin assignment (MapMan store resource 543)

Identifier: 4.4.1.3
Parent bin: Amino acid metabolism > serine group amino acid biosynthesis > non-photorespiratory serine

Genes assigned to this bin (2):
- lotjagi1g1v0213400_lc
- lotjagi1g1v0604900
